MapMan bin: Cell cycle organisation > mitosis and meiosis > meiotic recombination > meiotic double strand break processing > MRE11-RAD50-NBS1 (MRN) complex > component NBS1
Species: Medicago truncatula
Database: MapMan bin assignment (PLAZA 5.0)
Identifier: 13.3.5.3.1.3
Parent bin: Cell cycle organisation > mitosis and meiosis > meiotic recombination > meiotic double strand break processing > MRE11-RAD50-NBS1 (MRN) complex

Genes assigned to this bin (1):
- Medtr5g076180
